superpathway of glyoxylate cycle and fatty acid degradation in Chlorella ohadii
Subsystem of Chlorella Ohadii GEM (fayazsoleymani/c_ohadii_GEM), a genome-scale metabolic model of Chlorella ohadii. It holds 3 reactions and 6 genes.
The model file names no subsystems; reactions are grouped by the subsystem or pathway that their identifiers have in BiGG, VMH, KEGG or MetaCyc, so a group may be only a fragment of its pathway.

reaction | equation | compartment | EC | gene rule | PMID
RXN-14971: succinate dehydrogenase (quinone) | succinate + ETR-Quinones => fumarate + ETR-Quinols | mitochondrion | 1.3.5.1 | KAI7835908.1 | -
FUMHYDR-RXN_r: fumarase;fumarase B;fumarate hydratase;fumarase C;fumarase A | H2O + fumarate => (S)-malate | mitochondrion | 4.2.1.2 | KAI7836418.1 | -
MALATE-DEH-RXN_r: malate dehydrogenase;malate dehydrogenase (NAD-linked);malate dehydrogenase (NAD) | oxaloacetate + H+ + NADH => (S)-malate + NAD+ | mitochondrion | 1.1.1.37 | KAI7836927.1 or KAI7845195.1 or (KAI7836254.1 and KAI7845353.1) | -